Protein translocation > endoplasmic reticulum > GET post-translational insertion system
Oryza brachyantha, MapMan bin assignment (PLAZA 5.0)

Identifier: 23.3.2
Parent bin: Protein translocation > endoplasmic reticulum
Child terms with annotated genes: Protein translocation > endoplasmic reticulum > GET post-translational insertion system > component GET3 (1); Protein translocation > endoplasmic reticulum > GET post-translational insertion system > component GET1 (1); Protein translocation > endoplasmic reticulum > GET post-translational insertion system > GET4-GET5 scaffold subcomplex (2)

Protein translocation > endoplasmic reticulum > GET post-translational insertion system > component GET3 (1):
- LOC102713848 (ATPase GET3A)

Protein translocation > endoplasmic reticulum > GET post-translational insertion system > component GET1 (1):
- OB06G15760

Protein translocation > endoplasmic reticulum > GET post-translational insertion system > GET4-GET5 scaffold subcomplex (2):
LOC102701222, OB04G37620
